Protein lipoylation via exogenous pathway in Pyrenophora seminiperda CCB06

Class: Protein modification. Proteins placed by automatic annotation (unreviewed entries).

Other members. Genes: GMOD_00005310 (A0A3M7LVH1)
